A KEGG organism pathway
Organism: Vibrio antiquarius (Prokaryotes > Bacteria > other Gammaproteobacteria > Vibrio)
Derived from the reference map by orthology, which does not show that the pathway is active here.

Genes:
  VEA_002517: DNA mismatch repair protein MutS [K03555]
  VEA_002257: DNA mismatch repair protein MutL [K03572]
  VEA_004432: DNA mismatch repair endonuclease MutH [K03573]
  VEA_003290: DNA helicase [K03657; EC 5.6.2.4]
  VEA_002086: ATP-dependent DNA helicase UvrD/PcrA [K03657; EC 5.6.2.4]
  VEA_003696: exodeoxyribonuclease I [K01141; EC 3.1.11.1]
  VEA_004342: exodeoxyribonuclease VII large subunit [K03601; EC 3.1.11.6]
  VEA_004256: exodeoxyribonuclease VII small subunit [K03602; EC 3.1.11.6]
  VEA_004439: single-stranded-DNA-specific exonuclease RecJ [K07462; EC 3.1.-.-]
  VEA_002363: single-stranded DNA-binding protein [K03111]
  VEA_002762: DNA polymerase III alpha subunit [K02337; EC 2.7.7.7]
  VEA_002008: DNA polymerase III beta subunit [K02338; EC 2.7.7.7]
  VEA_002885: DNA polymerase III subunits gamma and tau [K02343; EC 2.7.7.7]
  VEA_004219: DNA polymerase III delta subunit [K02340; EC 2.7.7.7]
  VEA_003002: DNA polymerase III delta prime subunit [K02341; EC 2.7.7.7]
  VEA_000926: DNA polymerase III epsilon subunit [K02342; EC 2.7.7.7]
  VEA_002200: DNA polymerase III epsilon subunit [K02342; EC 2.7.7.7]
  VEA_002773: DNA polymerase III epsilon subunit [K02342; EC 2.7.7.7]
  VEA_000241: DNA polymerase III alpha subunit [K02342; EC 2.7.7.7]
  VEA_003140: DNA polymerase III epsilon subunit [K02342; EC 2.7.7.7]
  VEA_003462: DNA polymerase III alpha subunit (gram-positive type) [K02342; EC 2.7.7.7]
  VEA_003607: DNA polymerase III epsilon subunit [K02342; EC 2.7.7.7]
  VEA_002427: DNA polymerase III chi subunit [K02339; EC 2.7.7.7]
  VEA_002623: DNA polymerase III psi subunit [K02344; EC 2.7.7.7]
  VEA_004153: DNA ligase [K01972; EC 6.5.1.2]
  VEA_002330: methyl-directed repair DNA adenine methylase [K06223; EC 2.1.1.72]

The pathway described above: Mismatch repair - Vibrio antiquarius
KEGG pathway vex03430
Class: Genetic Information Processing > Replication and repair
